# Enzyme classification > EC_2 transferases > EC_2.3 acyltransferase

Organism: Physcomitrium patens
Source: MapMan bin assignment (MapMan store resource 542)

Genes assigned to this bin (25):
pp3c11_9040v3.1, pp3c14_20550v3.1, pp3c15_17630v3.1, pp3c16_11740v3.1, pp3c16_22890v3.1, pp3c18_5400v3.1, pp3c19_13670v3.1, pp3c19_13790v3.1, pp3c1_9910v3.1, pp3c21_8270v3.1, pp3c22_3160v3.1, pp3c22_4140v3.1, pp3c24_11730v3.1, pp3c27_3130v3.1, pp3c27_3230v3.1, pp3c27_8400v3.1, pp3c2_14510v3.1, pp3c2_29140v3.1, pp3c2_36460v3.1, pp3c3_17000v3.1, pp3c3_17010v3.1, pp3c3_250v3.1, pp3c5_8420v3.1, pp3c7_26870v3.1, pp3s58_210v3.1

Identifier: 50.2.3
Parent bin: Enzyme classification > EC_2 transferases
